# RNA biosynthesis > organelle machinery > RNA polymerase activities > plastid-encoded RNA polymerase (PEP) complex > essential co-factor components > component PAP4/FSD3

Organism: Solanum lycopersicum
Source: MapMan bin assignment (PLAZA 5.0)

Genes assigned to this bin (2):
- FESOD (iron superoxide dismutase)
- LOC101256231 (superoxide dismutase [Fe] 3, chloroplastic)

Identifier: 15.6.1.2.2.4
Parent bin: RNA biosynthesis > organelle machinery > RNA polymerase activities > plastid-encoded RNA polymerase (PEP) complex > essential co-factor components
